Organism: Pseudomyxococcus hansupus. Proteins placed by automatic annotation (unreviewed entries).

Sub-pathway: L-glutamate from L-proline
Step 1 of 2: proline dehydrogenase (EC 1.5.5.2). Genes: A176_007119 (A0A0H4XPA9)
  L-proline + a quinone = (S)-1-pyrroline-5-carboxylate + a quinol + H(+) [RHEA:23784]
Step 2 of 2: L-glutamate gamma-semialdehyde dehydrogenase (EC 1.2.1.88). Genes: A176_001006 (A0A0H4WMW2)
  L-glutamate 5-semialdehyde + NAD(+) + H2O = L-glutamate + NADH + 2 H(+) [RHEA:30235]

Pathway: L-proline degradation into L-glutamate (amino-acid degradation) in Pseudomyxococcus hansupus.
